Organism: Prasinoderma coloniale
Source: MapMan bin assignment (PLAZA 5.0)

Genes assigned to this bin (1):
- PRCOL_00000130

MapMan bin: RNA processing > ribonuclease activities > protein-only ribonuclease (RNase P)
Identifier: 16.6.2
Parent bin: RNA processing > ribonuclease activities
